Phosphatidylethanolamine biosynthesis in Zhongshania aliphaticivorans

Class: Phospholipid metabolism. Proteins placed by automatic annotation (unreviewed entries).

Sub-pathway: phosphatidylethanolamine from CDP-diacylglycerol
Step 2 of 2: phosphatidylserine decarboxylase (EC 4.1.1.65). Genes: psd (IHBHHGIJ_00352, A0A5S9MZ76)
  a 1,2-diacyl-sn-glycero-3-phospho-L-serine + H(+) = a 1,2-diacyl-sn-glycero-3-phosphoethanolamine + CO2 [RHEA:20828]
